Pathway: Other types of O-glycan biosynthesis - Paenibacillus stellifer
KEGG pathway pste00514
Organism: Paenibacillus stellifer (Prokaryotes > Bacteria > Bacilli > Paenibacillus)
Derived from the reference map by orthology, which does not show that the pathway is active here.
Only part of this genome's gene assignments is listed here.
Class: Metabolism > Glycan biosynthesis and metabolism

## Reactions
* Dolichyl phosphate D-mannose + [Protein]-L-serine <=> Dolichyl phosphate + G13027 (R07620, EC 2.4.1.109). Catalysed by dolichyl-phosphate-mannose-protein mannosyltransferase: PSTEL_03610.
